Type II secretion/Type IV pili in Mangrovimonas YM274

Genome GCF_030908385.1 (Bacteroidota); 1 of 27 orthologous groups present.

- PilF, Type IV pilus assembly pilotin PilF, contains TPR repeats (COG3063): RBH95_RS00635 (WP_307900810.1, 455 aa), RBH95_RS03055 (WP_307901265.1, 617 aa), RBH95_RS07100 (WP_307901986.1, 643 aa), RBH95_RS11775 (WP_307899787.1, 742 aa), RBH95_RS13540 (WP_307900109.1, 674 aa)
Not found in this genome: EpsS (COG6003), FimT (COG4970), GspC (COG3031), GspD (COG1450), GspE (COG2804), GspF (COG1459), GspL (COG4972), GspM (COG3166), GspN (COG6001), GspO (COG1989), GspO (COG2165), GspS (COG6002), ComE (COG4796), PulJ (COG4795), PilO (COG3167), FimV (COG3170), PilA (COG4969), PilE (COG4968), PilJ (COG6004), PilT (COG2805), PilV (COG4967), PilW (COG4966), PilX (COG4726), PilY1 (COG3419), PilX2 (COG6006), PilY2 (COG6005)
